Organism: Calothrix parasitica NIES-267. Proteins placed by automatic annotation (unreviewed entries).

Sub-pathway: isopentenyl diphosphate from 1-deoxy-D-xylulose 5-phosphate
Step 1 of 6: 1-deoxy-D-xylulose-5-phosphate reductoisomerase (EC 1.1.1.267). Genes: dxr (NIES267_46330, A0A1Z4LVC4)
  2-C-methyl-D-erythritol 4-phosphate + NADP(+) = 1-deoxy-D-xylulose 5-phosphate + NADPH + H(+) [RHEA:13717]
Step 2 of 6: 2-C-methyl-D-erythritol 4-phosphate cytidylyltransferase (EC 2.7.7.60). Genes: ispD (NIES267_36030, A0A1Z4LSB9)
  2-C-methyl-D-erythritol 4-phosphate + CTP + H(+) = 4-CDP-2-C-methyl-D-erythritol + diphosphate [RHEA:13429]
Step 3 of 6: 4-(cytidine 5'-diphospho)-2-C-methyl-D-erythritol kinase (EC 2.7.1.148). Genes: ispE (NIES267_15640, A0A1Z4LLI7)
  4-CDP-2-C-methyl-D-erythritol + ATP = 4-CDP-2-C-methyl-D-erythritol 2-phosphate + ADP + H(+) [RHEA:18437]
Step 4 of 6: 2-C-methyl-D-erythritol 2,4-cyclodiphosphate synthase (EC 4.6.1.12). Genes: ispF (NIES267_50680, A0A1Z4LWV4)
  4-CDP-2-C-methyl-D-erythritol 2-phosphate = 2-C-methyl-D-erythritol 2,4-cyclic diphosphate + CMP [RHEA:23864]
Step 5 of 6: (E)-4-hydroxy-3-methylbut-2-enyl-diphosphate synthase (ferredoxin) (EC 1.17.7.1). Genes: ispG (NIES267_35930, A0A1Z4LSB1)
  (2E)-4-hydroxy-3-methylbut-2-enyl diphosphate + 2 oxidized [2Fe-2S]-[ferredoxin] + H2O = 2-C-methyl-D-erythritol 2,4-cyclic diphosphate + 2 reduced [2Fe-2S]-[ferredoxin] + H(+) [RHEA:26119]
Step 6 of 6: 4-hydroxy-3-methylbut-2-enyl diphosphate reductase (EC 1.17.7.4). Genes: ispH (NIES267_19260, A0A1Z4LMH8)
  isopentenyl diphosphate + 2 oxidized [2Fe-2S]-[ferredoxin] + H2O = (2E)-4-hydroxy-3-methylbut-2-enyl diphosphate + 2 reduced [2Fe-2S]-[ferredoxin] + 2 H(+) [RHEA:24488]
  dimethylallyl diphosphate + 2 oxidized [2Fe-2S]-[ferredoxin] + H2O = (2E)-4-hydroxy-3-methylbut-2-enyl diphosphate + 2 reduced [2Fe-2S]-[ferredoxin] + 2 H(+) [RHEA:24825]

Pathway: isopentenyl diphosphate biosynthesis via DXP pathway (isoprenoid biosynthesis) in Calothrix parasitica NIES-267.
